MapMan bin: DNA damage response > DNA repair polymerase activities > DNA polymerase zeta heterodimer
Species: Phyllostachys edulis
Database: MapMan bin assignment (PLAZA 5.0)
Identifier: 14.2.6
Parent bin: DNA damage response > DNA repair polymerase activities
Child terms with annotated genes: DNA damage response > DNA repair polymerase activities > DNA polymerase zeta heterodimer > catalytic subunit REV3 (1); DNA damage response > DNA repair polymerase activities > DNA polymerase zeta heterodimer > processivity subunit REV7 (2)

DNA damage response > DNA repair polymerase activities > DNA polymerase zeta heterodimer > catalytic subunit REV3 (1):
- PH02Gene21789

DNA damage response > DNA repair polymerase activities > DNA polymerase zeta heterodimer > processivity subunit REV7 (2):
PH02Gene08647, PH02Gene23623
